# Two-component system - Crassaminicella profunda
KEGG pathway cprf02020
Organism: Crassaminicella profunda (Prokaryotes > Bacteria > Clostridia > Crassaminicella)
The steps and any description are KEGG's general ones. This genome's genes are matched to them by orthology.
Class: Environmental Information Processing > Signal transduction

Two-component signal transduction systems enable bacteria to sense, respond, and adapt to changes in their environment or in their intracellular state. Each two-component system consists of a sensor protein-histidine kinase (HK) and a response regulator (RR). In the prototypical two-component pathway, the sensor HK phosphorylates its own conserved His residue in response to a signal(s) in the environment. Subsequently, the phosphoryl group of HK is transferred onto a specific Asp residue on the RR. The activated RR can then effect changes in cellular physiology, often by regulating gene expression. Two-component pathways thus often enable cells to sense and respond to stimuli by inducing changes in transcription.

Interactions and regulation (reference wiring, genes placed by orthology)
- Orthophosphate is linked to K7H06_09645 [phoR] (relation type not given).
- Oxygen is linked to K7H06_03540 [resE] (relation type not given).
- Zinc cation/Lead is linked to K7H06_17050 [zraS] (relation type not given).
- The complex of K7H06_07570 [cheA]/K7H06_10410 [cheA] + K7H06_14080 [mcp]/K7H06_17645 [mcp] activates cheB/K7H06_07565 [cheB] by phosphorylation.
- cheB/K7H06_07565 [cheB] inhibits K7H06_14080 [mcp]/K7H06_17645 [mcp] by demethylation.
- K7H06_08225 [cheR]/K7H06_10425 [cheR] activates K7H06_14080 [mcp]/K7H06_17645 [mcp] by methylation.
- Pyruvate activates K7H06_17950 [pyrS].
- L-Glutamine is linked to K7H06_06200 [glnK]/K7H06_12270 [glnK] (relation type not given).

Genes
- K7H06_14135: NAD-dependent malic enzyme [K00027; EC 1.1.1.38]
- K7H06_17055: NAD-dependent malic enzyme [K00027; EC 1.1.1.38]
- K7H06_08225: protein-glutamate O-methyltransferase CheR [K00575; EC 2.1.1.80]
- K7H06_10425: tetratricopeptide repeat protein [K00575; EC 2.1.1.80]
- K7H06_13585: thiolase family protein [K00626; EC 2.3.1.9]
- K7H06_21025: acetyl-CoA C-acetyltransferase [K00626; EC 2.3.1.9]
- K7H06_00260: 3-oxoacid CoA-transferase subunit A [K01034; EC 2.8.3.8, 2.8.3.9]
- K7H06_01040: 3-oxoacid CoA-transferase subunit A [K01034; EC 2.8.3.8, 2.8.3.9]
- K7H06_02030: 3-oxoacid CoA-transferase subunit A [K01034; EC 2.8.3.8, 2.8.3.9]
- K7H06_00265: 3-oxoacid CoA-transferase subunit B [K01035; EC 2.8.3.8, 2.8.3.9]
- K7H06_01045: 3-oxoacid CoA-transferase subunit B [K01035; EC 2.8.3.8, 2.8.3.9]
- K7H06_02035: CoA transferase subunit B [K01035; EC 2.8.3.8, 2.8.3.9]
- glsA (K7H06_15360): glutaminase A [K01425; EC 3.5.1.2]
- glsA (K7H06_19680): glutaminase A [K01425; EC 3.5.1.2]
- citF (K7H06_11145): citrate lyase subunit alpha [K01643; EC 2.8.3.10]
- citE (K7H06_11150): citrate (pro-3S)-lyase subunit beta [K01644; EC 4.1.3.34]
- citD (K7H06_11155): citrate lyase subunit gamma (acyl carrier protein) [K01646]
- wecB (K7H06_00235): UDP-N-acetylglucosamine 2-epimerase (non-hydrolyzing) [K01791; EC 5.1.3.14]
- citC (K7H06_11160): [citrate (pro-3S)-lyase] ligase [K01910; EC 6.2.1.22]
- K7H06_03850: glutamine synthetase [K01915; EC 6.3.1.2]
- glnA (K7H06_13155): type I glutamate--ammonia ligase [K01915; EC 6.3.1.2]
- K7H06_20570: glutamine synthetase [K01915; EC 6.3.1.2]
- cpaB (K7H06_20820): pilus assembly protein CpaB [K02279]
- K7H06_20810: CpaF family protein [K02283; EC 7.4.2.8]
- dnaA (K7H06_18945): chromosomal replication initiator protein [K02313]
- wecC (K7H06_20415): UDP-N-acetyl-D-mannosamine dehydrogenase [K02472; EC 1.1.1.336]
- rpoN (K7H06_10580): RNA polymerase sigma-54 factor [K03092]
- K7H06_14080: methyl-accepting chemotaxis protein [K03406]
- K7H06_17645: methyl-accepting chemotaxis protein [K03406]
- K7H06_07570: chemotaxis protein CheA [K03407; EC 2.7.13.3]
- K7H06_10410: response regulator [K03407; EC 2.7.13.3]
- K7H06_07565: chemotaxis response regulator protein-glutamate methylesterase [K03412; EC 3.1.1.61, 3.5.1.44]
- cheB (K7H06_10405): chemotaxis-specific protein-glutamate methyltransferase CheB [K03412; EC 3.1.1.61, 3.5.1.44]
- csrA (K7H06_14885): carbon storage regulator [K03563]
- citX (K7H06_11140): citrate lyase holo-[acyl-carrier protein] synthase [K05964; EC 2.7.7.61]
- citG (K7H06_11165): triphosphoribosyl-dephospho-CoA synthase CitG [K05966; EC 2.4.2.52]
- K7H06_17825: M15 family metallopeptidase [K07260; EC 3.4.17.14]
- K7H06_09645: cell wall metabolism sensor histidine kinase WalK [K07636; EC 2.7.13.3]
- K7H06_16040: HAMP domain-containing histidine kinase [K07650; EC 2.7.13.3]
- K7H06_03540: PAS domain-containing protein [K07651; EC 2.7.13.3]
- K7H06_19440: cell wall metabolism sensor histidine kinase WalK [K07652; EC 2.7.13.3]
- spo0A (K7H06_08515): two-component system, response regulator, stage 0 sporulation protein A [K07699]
- K7H06_14655: sensor histidine kinase [K07704; EC 2.7.13.3]
- K7H06_17050: PAS domain S-box protein [K07709; EC 2.7.13.3]
- K7H06_06200: sensor histidine kinase [K07717; EC 2.7.13.3]
- K7H06_12270: hypothetical protein [K07717; EC 2.7.13.3]
- K7H06_01115: histidine kinase [K07718; EC 2.7.13.3]
- K7H06_10005: sensor histidine kinase [K07777; EC 2.7.13.3]
- K7H06_17450: accessory gene regulator B family protein [K07813]
- K7H06_12515: OFA family MFS transporter [K08177]
- K7H06_12325: sensor histidine kinase [K11633; EC 2.7.13.3]
- K7H06_00915: TRAP transporter substrate-binding protein [K11688]
- K7H06_12120: TRAP transporter substrate-binding protein [K11688]
- K7H06_05595: HAMP domain-containing protein [K18940; EC 2.7.13.3]
- K7H06_17950: sensor histidine kinase [K27884; EC 2.7.13.3]
